# Amino acid metabolism > aspartate group amino acid biosynthesis > aspartate-derived amino acids > methionine > transsulfuration pathway > cystathionine beta-lyase

Organism: Beta vulgaris subsp. vulgaris
Source: MapMan bin assignment (MapMan store resource 534)

Genes assigned to this bin (1):
- bv3_062630_rgcf

Identifier: 4.2.2.6.1.2
Parent bin: Amino acid metabolism > aspartate group amino acid biosynthesis > aspartate-derived amino acids > methionine > transsulfuration pathway
